A KEGG organism pathway
Organism: Streptomyces luteireticuli (Prokaryotes > Bacteria > Actinomycetota > Streptomyces)
The steps and any description are KEGG's general ones. This genome's genes are matched to them by orthology.

Reactions:
UDP-N-acetyl-alpha-D-glucosamine => UDP-N-acetyl-3-(1-carboxyvinyl)-D-glucosamine. Phosphoenolpyruvate + UDP-N-acetyl-alpha-D-glucosamine <=> UDP-N-acetyl-3-(1-carboxyvinyl)-D-glucosamine + Orthophosphate (R00660, EC 2.5.1.7). Catalysed by UDP-N-acetylglucosamine 1-carboxyvinyltransferase: murA (AB8735_15690), AB8735_21830, AB8735_28420.
UDP-N-acetyl-3-(1-carboxyvinyl)-D-glucosamine => UDP-N-acetylmuramate. UDP-N-acetylmuramate + NAD+ <=> UDP-N-acetyl-3-(1-carboxyvinyl)-D-glucosamine + NADH + H+ (R03191, EC 1.3.1.98). Catalysed by UDP-N-acetylmuramate dehydrogenase: AB8735_17745, AB8735_21840.
UDP-N-acetylmuramate => UDP-N-acetylmuramoyl-L-alanine. ATP + UDP-N-acetylmuramate + L-Alanine <=> ADP + Orthophosphate + UDP-N-acetylmuramoyl-L-alanine (R03193, EC 6.3.2.8). Catalysed by UDP-N-acetylmuramate--alanine ligase: murC (AB8735_28720).
UDP-N-acetylmuramoyl-L-alanine => UDP-N-acetylmuramoyl-L-alanyl-D-glutamate. ATP + UDP-N-acetylmuramoyl-L-alanine + D-Glutamate <=> ADP + Orthophosphate + UDP-N-acetylmuramoyl-L-alanyl-D-glutamate (R02783, EC 6.3.2.9). Catalysed by UDP-N-acetylmuramoylalanine--D-glutamate ligase: murD (AB8735_11015).
UDP-N-acetylmuramoyl-L-alanyl-gamma-D-glutamyl-L-lysine + D-Alanyl-D-alanine => UDPMurNAc(oyl-L-Ala-D-gamma-Glu-L-Lys-D-Ala-D-Ala). ATP + UDP-N-acetylmuramoyl-L-alanyl-gamma-D-glutamyl-L-lysine + D-Alanyl-D-alanine <=> ADP + Orthophosphate + UDPMurNAc(oyl-L-Ala-D-gamma-Glu-L-Lys-D-Ala-D-Ala) (R04573, EC 6.3.2.10). Catalysed by UDP-N-acetylmuramoyl-tripeptide--D-alanyl-D-alanine ligase: murF (AB8735_11025).
UDPMurNAc(oyl-L-Ala-D-gamma-Glu-L-Lys-D-Ala-D-Ala) + di-trans,poly-cis-Undecaprenyl phosphate => MurAc(oyl-L-Ala-D-gamma-Glu-L-Lys-D-Ala-D-Ala)-diphospho-undecaprenol. UDPMurNAc(oyl-L-Ala-D-gamma-Glu-L-Lys-D-Ala-D-Ala) + di-trans,poly-cis-Undecaprenyl phosphate <=> UMP + MurAc(oyl-L-Ala-D-gamma-Glu-L-Lys-D-Ala-D-Ala)-diphospho-undecaprenol (R05629, EC 2.7.8.13). Catalysed by phospho-N-acetylmuramoyl-pentapeptide-transferase: mraY (AB8735_11020).
MurAc(oyl-L-Ala-D-gamma-Glu-L-Lys-D-Ala-D-Ala)-diphospho-undecaprenol => Undecaprenyl-diphospho-N-acetylmuramoyl-(N-acetylglucosamine)-L-alanyl-gamma-D-glutamyl-L-lysyl-D-alanyl-D-alanine. MurAc(oyl-L-Ala-D-gamma-Glu-L-Lys-D-Ala-D-Ala)-diphospho-undecaprenol + UDP-N-acetyl-alpha-D-glucosamine <=> Undecaprenyl-diphospho-N-acetylmuramoyl-(N-acetylglucosamine)-L-alanyl-gamma-D-glutamyl-L-lysyl-D-alanyl-D-alanine + UDP (R05662, EC 2.4.1.227). Catalysed by UDP-N-acetylglucosamine--N-acetylmuramyl-(pentapeptide) pyrophosphoryl-undecaprenol N-acetylglucosamine transferase: AB8735_06180, murG (AB8735_11005).
Undecaprenyl-diphospho-N-acetylmuramoyl-(N-acetylglucosamine)-L-alanyl-gamma-D-glutamyl-L-lysyl-D-alanyl-D-alanine => Undecaprenyl-diphospho-N-acetylmuramoyl-(N-acetylglucosamine)-L-alanyl-D-isoglutaminyl-L-lysyl-D-alanyl-D-alanine. ATP + Undecaprenyl-diphospho-N-acetylmuramoyl-(N-acetylglucosamine)-L-alanyl-gamma-D-glutamyl-L-lysyl-D-alanyl-D-alanine + Ammonia <=> ADP + Orthophosphate + Undecaprenyl-diphospho-N-acetylmuramoyl-(N-acetylglucosamine)-L-alanyl-D-isoglutaminyl-L-lysyl-D-alanyl-D-alanine (R05030, EC 6.3.5.13). Catalysed by lipid II isoglutaminyl synthase (glutamine-hydrolysing): AB8735_32625; lipid II isoglutaminyl synthase (glutamine-hydrolysing): AB8735_32630.
UDP-N-acetylmuramoyl-L-alanyl-D-glutamate => UDP-N-acetylmuramoyl-L-alanyl-gamma-D-glutamyl-meso-2,6-diaminopimelate. ATP + UDP-N-acetylmuramoyl-L-alanyl-D-glutamate + meso-2,6-Diaminoheptanedioate <=> ADP + Orthophosphate + UDP-N-acetylmuramoyl-L-alanyl-gamma-D-glutamyl-meso-2,6-diaminopimelate (R02788, EC 6.3.2.13). Catalysed by UDP-N-acetylmuramoyl-L-alanyl-D-glutamate--2,6-diaminopimelate ligase: AB8735_11030.
UDP-N-acetylmuramoyl-L-alanyl-gamma-D-glutamyl-meso-2,6-diaminopimelate + D-Alanyl-D-alanine => UDP-N-acetylmuramoyl-L-alanyl-D-glutamyl-6-carboxy-L-lysyl-D-alanyl-D-alanine. ATP + UDP-N-acetylmuramoyl-L-alanyl-gamma-D-glutamyl-meso-2,6-diaminopimelate + D-Alanyl-D-alanine <=> ADP + Orthophosphate + UDP-N-acetylmuramoyl-L-alanyl-D-glutamyl-6-carboxy-L-lysyl-D-alanyl-D-alanine (R04617, EC 6.3.2.10). Catalysed by UDP-N-acetylmuramoyl-tripeptide--D-alanyl-D-alanine ligase: murF.
UDP-N-acetylmuramoyl-L-alanyl-D-glutamyl-6-carboxy-L-lysyl-D-alanyl-D-alanine + di-trans,poly-cis-Undecaprenyl phosphate => Undecaprenyl-diphospho-N-acetylmuramoyl-L-alanyl-D-glutamyl-meso-2,6-diaminopimeloyl-D-alanyl-D-alanine. UDP-N-acetylmuramoyl-L-alanyl-D-glutamyl-6-carboxy-L-lysyl-D-alanyl-D-alanine + di-trans,poly-cis-Undecaprenyl phosphate <=> UMP + Undecaprenyl-diphospho-N-acetylmuramoyl-L-alanyl-D-glutamyl-meso-2,6-diaminopimeloyl-D-alanyl-D-alanine (R05630, EC 2.7.8.13). Catalysed by phospho-N-acetylmuramoyl-pentapeptide-transferase: mraY.
Undecaprenyl-diphospho-N-acetylmuramoyl-L-alanyl-D-glutamyl-meso-2,6-diaminopimeloyl-D-alanyl-D-alanine => Undecaprenyl-diphospho-N-acetylmuramoyl-(N-acetylglucosamine)-L-alanyl-D-glutamyl-meso-2,6-diaminopimeloyl-D-alanyl-D-alanine. Undecaprenyl-diphospho-N-acetylmuramoyl-L-alanyl-D-glutamyl-meso-2,6-diaminopimeloyl-D-alanyl-D-alanine + UDP-N-acetyl-alpha-D-glucosamine <=> Undecaprenyl-diphospho-N-acetylmuramoyl-(N-acetylglucosamine)-L-alanyl-D-glutamyl-meso-2,6-diaminopimeloyl-D-alanyl-D-alanine + UDP (R05032, EC 2.4.1.227). Catalysed by UDP-N-acetylglucosamine--N-acetylmuramyl-(pentapeptide) pyrophosphoryl-undecaprenol N-acetylglucosamine transferase: AB8735_06180, murG.
UDP-N-acetyl-3-(1-carboxyvinyl)-D-glucosamine => UDP-N-acetylmuramate. UDP-N-acetylmuramate + NADP+ <=> UDP-N-acetyl-3-(1-carboxyvinyl)-D-glucosamine + NADPH + H+ (R03192, EC 1.3.1.98). Catalysed by UDP-N-acetylmuramate dehydrogenase: AB8735_17745, AB8735_21840.
D-Alanine <=> D-Alanyl-D-alanine. ATP + 2 D-Alanine <=> ADP + Orthophosphate + D-Alanyl-D-alanine (R01150, EC 6.3.2.4). Catalysed by D-alanine-D-alanine ligase: AB8735_04965, AB8735_13175, AB8735_25015, AB8735_26775, AB8735_34040.
trans,trans-Farnesyl diphosphate => di-trans,poly-cis-Undecaprenyl diphosphate. trans,trans-Farnesyl diphosphate + 8 Isopentenyl diphosphate <=> di-trans,poly-cis-Undecaprenyl diphosphate + 8 Diphosphate (R06447, EC 2.5.1.31). Catalysed by undecaprenyl diphosphate synthase: AB8735_13870.
di-trans,poly-cis-Undecaprenyl diphosphate => di-trans,poly-cis-Undecaprenyl phosphate. di-trans,poly-cis-Undecaprenyl diphosphate + H2O <=> di-trans,poly-cis-Undecaprenyl phosphate + Orthophosphate (R05627, EC 3.6.1.27). Catalysed by undecaprenyl-diphosphatase: AB8735_21355.

Other genes on the map:
AB8735_23805: transglycosylase domain-containing protein [K05366; EC 2.4.99.28, 3.4.16.4]
ftsW (AB8735_11010): (GenBank) putative lipid II flippase FtsW [K03588; EC 2.4.99.28]
AB8735_19340: FtsW/RodA/SpoVE family cell cycle protein [K03588; EC 2.4.99.28]
rodA (AB8735_14205): (GenBank) rod shape-determining protein RodA [K05837; EC 2.4.99.28]
rodA (AB8735_32805): (GenBank) rod shape-determining protein RodA [K05837; EC 2.4.99.28]
mrdA (AB8735_14210): (GenBank) penicillin-binding protein 2 [K05515; EC 3.4.16.4]
AB8735_11035: peptidoglycan D,D-transpeptidase FtsI family protein [K03587; EC 3.4.16.4]
AB8735_19345: peptidoglycan D,D-transpeptidase FtsI family protein [K05364]
AB8735_23320: peptidoglycan D,D-transpeptidase FtsI family protein [K05364]
AB8735_17005: D-alanyl-D-alanine carboxypeptidase [K07258; EC 3.4.16.4]
AB8735_22785: D-alanyl-D-alanine carboxypeptidase family protein [K07258; EC 3.4.16.4]
AB8735_32085: D-alanyl-D-alanine carboxypeptidase family protein [K07258; EC 3.4.16.4]
AB8735_32750: D-alanyl-D-alanine carboxypeptidase family protein [K07258; EC 3.4.16.4]
dacB (AB8735_20970): (GenBank) D-alanyl-D-alanine carboxypeptidase/D-alanyl-D-alanine-endopeptidase [K07259; EC 3.4.16.4, 3.4.21.-]

Name of this pathway: Peptidoglycan biosynthesis - Streptomyces luteireticuli
KEGG pathway slua00550
Class: Metabolism > Glycan biosynthesis and metabolism

Peptidoglycan is a macromolecule made of long aminosugar strands cross-linked by short peptides. It forms the cell wall in bacteria surrounding the cytoplasmic membrane. The glycan strands are typically comprised of repeating N-acetylglucosamine (GlcNAc) and N-acetylmuramic acid (MurNAc) disaccharides. Each MurNAc is linked to a peptide of three to five amino acid residues. Disaccharide subunits are first assembled on the cytoplasmic side of the bacterial membrane on a polyisoprenoid anchor (lipid I and II). Polymerization of disaccharide subunits by transglycosylases and cross-linking of glycan strands by transpeptidases occur on the other side of the membrane. Bacterial cell wall biosynthesis inhibitors form a major class of antibiotics.
